Organism: Cucumis sativus
Source: MapMan bin assignment (MapMan store resource 536)

Genes assigned to this bin (1):
- csav3_3g003800

MapMan bin: Cytoskeleton organisation > nuclear dynamics > nuclear movement > SUN-WIP cytoskeleton-nucleoskeleton-linker complex > outer nuclear envelope component WIP
Identifier: 20.4.2.1.2
Parent bin: Cytoskeleton organisation > nuclear dynamics > nuclear movement > SUN-WIP cytoskeleton-nucleoskeleton-linker complex
